Gut microbiome atlas model msp_1278: Alanine, aspartate and glutamate metabolism
Organism: unclassified Mediterranea (metagenomic species pangenome msp_1278)
11 reactions.
The model file names no subsystems; reactions are grouped by the subsystem or pathway that their identifiers have in BiGG, VMH, KEGG or MetaCyc, so a group may be only a fragment of its pathway.

reaction | equation | compartment | EC | gene rule | PMID
rxn00184: L-Glutamate:NADP+ oxidoreductase (deaminating) | NADPH + NH3 + 2-Oxoglutarate + H+ -> H2O + NADP + L-Glutamate | cytosol | 1.4.1.3, 1.4.1.4 | - | -
rxn00187: L-Glutamate:ammonia ligase (ADP-forming) | ATP + NH3 + L-Glutamate -> ADP + Phosphate + L-Glutamine + H+ | cytosol | 6.3.1.2 | - | -
rxn00085: L-Glutamate:NADP+ oxidoreductase (transaminating) | NADPH + 2-Oxoglutarate + L-Glutamine + H+ -> NADP + 2 L-Glutamate | cytosol | 1.4.1.13 | - | -
rxn00260: L-Aspartate:2-oxoglutarate aminotransferase | 2-Oxoglutarate + L-Aspartate <-> L-Glutamate + Oxaloacetate | cytosol | 2.6.1.1 | - | -
rxn01204: 4-Aminobutanoate:2-oxoglutarate aminotransferase | 2-Oxoglutarate + GABA <-> L-Glutamate + 4-Oxobutanoate | cytosol | 2.6.1.19 | - | -
rxn00189: L-Glutamine amidohydrolase | H2O + L-Glutamine -> NH3 + L-Glutamate | cytosol | 3.5.1.2, 3.5.1.38, 6.3.5.5 | - | -
rxn00416: L-aspartate:L-glutamine amido-ligase (AMP-forming) | H2O + ATP + L-Aspartate + L-Glutamine -> PPi + AMP + L-Glutamate + L-Asparagine | cytosol | 6.3.5.4 | - | -
rxn00342: L-Asparagine amidohydrolase | H2O + L-Asparagine -> NH3 + L-Aspartate | cytosol | 3.5.1.1, 3.5.1.38 | - | -
rxn00340: L-Aspartate:ammonia ligase (AMP-forming) | ATP + NH3 + L-Aspartate -> PPi + AMP + L-Asparagine | cytosol | 6.3.1.1 | - | -
rxn00348: L-Aspartate racemase | L-Aspartate <-> D-Aspartate | cytosol | 5.1.1.13 | - | -
rxn00278: L-Alanine:NAD+ oxidoreductase (deaminating) | NADH + NH3 + Pyruvate + H+ -> H2O + NAD + L-Alanine | cytosol | 1.4.1.1 | - | -